Target: KLHL25
Organism: Homo sapiens
Evidence: text mining, prediction, high-throughput screens or automatic expansion of pathway diagrams; not curated as such by hand
Identifier: Q9H0H3
Protein name: Kelch-like protein 25

Text-mined or predicted regulation:
- HIF1A (Hypoxia-inducible factor 1-alpha) regulates transcription of KLHL25 [PAZAR, DoRothEA confidence D; PMID 21447827]
- Transcription factors without a cited paper, each regulates transcription of KLHL25: CEBPA, CTCF, EGR1, ETS1, FOS, HNF4A, TFAP2C [PAZAR, DoRothEA confidence D]; E2F4 [ARACNe-GTEx, HOCOMOCO, JASPAR, PAZAR, DoRothEA confidence B]; HSF1, NFYB [HOCOMOCO, ReMap, DoRothEA confidence C]; PBX3 [ENCODE-proximal]
- Phosphorylation at Ser14 by RPS6KA5 [PhosphoNetworks]